Aminosugar metabolism in Pediococcus acidilactici ERR2221382
Subsystem of AGORA2 Pediococcus acidilactici ERR2221382, a genome-scale metabolic model of Pediococcus acidilactici ERR2221382, version 2.01. It holds 12 reactions and 18 genes.
Reactions are grouped by the subsystem they have in other AGORA2 strains.

1. N-Acetylneuraminate lyase (ACNML), EC 4.1.3.3
   N-acetylneuraminate -> N-acetyl-D-mannosamine + Pyruvate  (cytoplasm)
   Genes: ERR2221382.contigs.RAST.CDS.4 or ERR2221382.contigs.RAST.CDS.5 or ERR2221382.contigs.RAST.CDS.630
   Rhea 23299; KEGG R01811; MetaNetX MNXR95296

2. N-Acetyl-D-Mannosamine Kinase (AMANK), EC 2.7.1.60
   N-acetyl-D-mannosamine + ATP -> N-acetyl-D-mannosamine 6-phosphate(2-) + ADP + proton  (cytoplasm)
   Genes: ERR2221382.contigs.RAST.CDS.644 or ERR2221382.contigs.RAST.CDS.627
   Rhea 25256; KEGG R02705; MetaNetX MNXR95805

3. N-acetylmannosamine 6-phosphate epimerase (AMANAPEr), EC 5.1.3.9
   N-acetyl-D-mannosamine 6-phosphate(2-) <-> N-acetyl-D-glucosamine 6-phosphate(2-)  (cytoplasm)
   Genes: ERR2221382.contigs.RAST.CDS.626
   MetaNetX MNXR81674

4. N-Acetylglucosamine-6-Phosphate Deacetylase (AGDC), EC 3.5.1.25
   N-acetyl-D-glucosamine 6-phosphate(2-) + Water -> Acetate + D-Glucosamine 6-phosphate  (cytoplasm)
   Genes: ERR2221382.contigs.RAST.CDS.879 or ERR2221382.contigs.RAST.CDS.1795
   Rhea 22939; KEGG R02059; MetaNetX MNXR95528

5. Glucosamine-6-Phosphate Deaminase (G6PDA), EC 3.5.99.6
   D-Glucosamine 6-phosphate + Water -> D-Fructose 6-phosphate + Ammonium  (cytoplasm)
   Genes: ERR2221382.contigs.RAST.CDS.715
   Rhea 12175; KEGG R00765; MetaNetX MNXR99905

6. Glutamine-Fructose-6-Phosphate Transaminase (GF6PTA), EC 2.6.1.16
   D-Fructose 6-phosphate + L-glutamine -> D-Glucosamine 6-phosphate + L-glutamate  (cytoplasm)
   Genes: ERR2221382.contigs.RAST.CDS.552 or ERR2221382.contigs.RAST.CDS.562
   MetaNetX MNXR100107

7. UDP-N-acetyl-D-glucosamine 2-epimerase (Hydrolysis) (UAG2EMA), EC 3.2.1.183, 5.1.3.14, 5.1.3.7
   Water + UDP-N-acetyl-alpha-D-glucosamine(2-) <-> N-acetyl-D-mannosamine + proton + UDP  (cytoplasm)
   Genes: ERR2221382.contigs.RAST.CDS.1733
   KEGG R00414; MetaNetX MNXR105025

8. UDP-N-Acetylglucosamine Diphosphorylase (UAGDP), EC 2.7.7.23
   N-Acetyl-D-glucosamine 1-phosphate + proton + UTP -> Diphosphate + UDP-N-acetyl-alpha-D-glucosamine(2-)  (cytoplasm)
   Genes: ERR2221382.contigs.RAST.CDS.753 and ERR2221382.contigs.RAST.CDS.753
   MetaNetX MNXR105033

9. UDP-N-acetylglucosamine 2-epimerase (UAG2E), EC 5.1.3.14
   UDP-N-acetyl-alpha-D-glucosamine(2-) <-> UDP-N-acetyl-D-mannosamine  (cytoplasm)
   Genes: ERR2221382.contigs.RAST.CDS.1733
   MetaNetX MNXR55976

10. beta-1,4-N-acetylmannosaminyltransferase (UACMAMAT), EC 2.4.1.187
   UDP-N-acetyl-D-mannosamine + Undecaprenyl diphospho N-acetyl-glucosamine <-> N-Acetyl-beta-D-mannosaminyl-1,4-N-acetyl-D- glucosaminyldiphosphoundecaprenol + proton + UDP  (cytoplasm)
   Genes: ERR2221382.contigs.RAST.CDS.881 or ERR2221382.contigs.RAST.CDS.1737
   MetaNetX MNXR71097

11. UDP-N-Acetylglucosamine 4-Epimerase (UAG4E), EC 5.1.3.7
   UDP-N-acetyl-alpha-D-glucosamine(2-) <-> UDP-N-acetyl-D-galactosamine(2-)  (cytoplasm)
   Genes: ERR2221382.contigs.RAST.CDS.939 or ERR2221382.contigs.RAST.CDS.1204
   MetaNetX MNXR55978

12. UDP-N-acetylglucosamine 1-carboxyvinyltransferase (EC 2.5.1.7) (UAGCVT_r)
   Phosphoenolpyruvate + UDP-N-acetyl-alpha-D-glucosamine(2-) <-> hydrogenphosphate + UDP-N-acetyl-3-O-(1-carboxyvinyl)-D-glucosamine  (cytoplasm)
   Genes: ERR2221382.contigs.RAST.CDS.234
   MetaNetX MNXR55980